Pathway: RNA degradation - Pedobacter sp. KBS0701
KEGG pathway pek03018
Organism: Pedobacter sp. KBS0701 (Prokaryotes > Bacteria > Bacteroidota > Pedobacter)
Projected from a reference pathway through KEGG orthologs, so not all of it need apply to this organism.
Class: Genetic Information Processing > Folding, sorting and degradation

Genes:
* FFJ24_015885: phosphopyruvate hydratase [K01689; EC 4.2.1.11]
* pnp (FFJ24_011400): polyribonucleotide nucleotidyltransferase [K00962; EC 2.7.7.8]
* FFJ24_002910: DEAD/DEAH box helicase [K11927; EC 5.6.2.7]
* FFJ24_016860: DEAD/DEAH box helicase [K11927; EC 5.6.2.7]
* FFJ24_022490: DEAD/DEAH box helicase [K11927; EC 5.6.2.7]
* rnr (FFJ24_011555): ribonuclease R [K12573; EC 3.1.13.1]
* FFJ24_016060: DEAD/DEAH box helicase [K05592; EC 5.6.2.7]
* FFJ24_007365: RecQ family ATP-dependent DNA helicase [K03654; EC 5.6.2.4]
* recQ (FFJ24_008840): DNA helicase RecQ [K03654; EC 5.6.2.4]
* FFJ24_004345: transcription termination factor Rho [K03628]
* rny (FFJ24_002290): ribonuclease Y [K18682; EC 3.1.-.-]
* pfkA (FFJ24_001805): 6-phosphofructokinase [K00850; EC 2.7.1.11]
* pfkA (FFJ24_021790): 6-phosphofructokinase [K00850; EC 2.7.1.11]
* dnaK (FFJ24_017385): molecular chaperone DnaK [K04043]
* groL (FFJ24_022540): chaperonin GroEL [K04077; EC 5.6.1.7]
* ppk1 (FFJ24_008895): polyphosphate kinase 1 [K00937; EC 2.7.4.1]
* ppk1 (FFJ24_012710): polyphosphate kinase 1 [K00937; EC 2.7.4.1]
* FFJ24_002505: HD domain-containing protein [K00974; EC 2.7.7.72, 3.1.3.-, 3.1.4.-]
* FFJ24_009165: DEAD/DEAH box helicase
